KIT: predicted functional interactions
Reactome functional interaction network. Organism: Homo sapiens.

- KIT has a predicted functional interaction (classifier score) with ABL1 (0.93), ABL2 (0.91), ALK (0.90), AXL (0.90), BCR (0.90), BTK (0.91), CBLB (0.91), CRK (0.92), CRKL (0.92), CSF1R (0.94), CSF2RA (0.89), ERBB3 (0.93), FLT4 (0.90), JAK3 (0.90), NCK1 (0.91), NCK2 (0.91), PDGFRA (0.97), PIK3CG (0.89), PIK3R2 (0.95), PIK3R3 (0.91), PLCG1 (0.94), PLCG2 (0.94), RASA1 (0.93), SH3BP2 (0.90), SHB (0.90), SHC2 (0.91), SHC3 (0.96), SHC4 (0.95), SOCS3 (0.88), SYK (0.92), TXK (0.97), VAV3 (0.91), ZAP70 (0.92).